Gut microbiome atlas model msp_0930: Biotin metabolism
Organism: unclassified Lachnospiraceae (metagenomic species pangenome msp_0930)
4 reactions.
The model file names no subsystems; reactions are grouped by the subsystem or pathway that their identifiers have in BiGG, VMH, KEGG or MetaCyc, so a group may be only a fragment of its pathway.

1. Biotin:CoA ligase (AMP-forming), EC 6.2.1.11, 6.3.4.9, 6.3.4.10, 6.3.4.11, 6.3.4.15
   PPi + Biotinyl-5-AMP -> ATP + H+ + BIOT  (cytosol)

2. 7,8-Diaminononanoate:carbon-dioxide cyclo-ligase, EC 6.3.3.3
   ATP + CO2 + 7-8-Diaminononanoate -> ADP + Phosphate + 3 H+ + Dethiobiotin  (cytosol)

3. S-Adenosyl-L-methionine:8-amino-7-oxononanoate aminotransferase, EC 2.6.1.62
   7-8-Diaminononanoate + S-Adenosyl-4-methylthio-2-oxobutanoate -> S-Adenosyl-L-methionine + 8-Amino-7-oxononanoate  (cytosol)

4. Biotinyl-5'-AMP:apo-[carboxylase] ligase (AMP-forming), EC 6.3.4.9, 6.3.4.10, 6.3.4.11, 6.3.4.15
   Biotinyl-5-AMP + Apo-[carboxylase] -> AMP + Holo-[carboxylase]  (cytosol)